MapMan bin: Protein translocation > nucleus > nucleocytoplasmic transport > cargo receptor activities > import karyopherin (IMB3)
Species: Medicago truncatula
Database: MapMan bin assignment (PLAZA 5.0)
Identifier: 23.5.1.2.4
Parent bin: Protein translocation > nucleus > nucleocytoplasmic transport > cargo receptor activities

Genes assigned to this bin (2):
- Medtr7g085820
- Medtr8g085950
